CTP biosynthesis via de novo pathway in Methylobacterium pseudosasicola

Class: Pyrimidine metabolism. Proteins placed by automatic annotation (unreviewed entries).

Sub-pathway: UDP from UMP (UMPK route)
Step 1 of 1: UMP kinase (EC 2.7.4.22). Genes: pyrH (SAMN05192568_10164, A0A1I4M9P9)
  UMP + ATP = UDP + ADP [RHEA:24400]

Sub-pathway: CTP from UDP
Step 2 of 2: CTP synthase (glutamine hydrolyzing) (EC 6.3.4.2). Genes: pyrG (SAMN05192568_102444, A0A1I4PDJ1)
  UTP + L-glutamine + ATP + H2O = CTP + L-glutamate + ADP + phosphate + 2 H(+) [RHEA:26426]
  L-glutamine + H2O = L-glutamate + NH4(+) [RHEA:15889]
  UTP + NH4(+) + ATP = CTP + ADP + phosphate + 2 H(+) [RHEA:16597]
